One subsystem of AGORA2 Lactococcus garvieae TB25, a genome-scale metabolic model of Lactococcus garvieae TB25, version 2.01: 18 reactions and 26 genes.
Reactions are grouped by the subsystem they have in other AGORA2 strains.

reaction | equation | compartment | EC | gene rule | PMID
Adenosylhomocysteinase | S-Adenosyl-L-homocysteine + Water <-> Adenosine + L-homocysteine | cytoplasm | 3.3.1.1 | WP_002355386.1 or KS7_RS0100490 or WP_019291895.1 | -
Cystathionine Beta-Synthase | L-homocysteine + L-serine -> L-cystathionine + Water | cytoplasm | 4.2.1.22 | 1091040.5.1608_5.peg | -
Cystathionine G-Lyase | L-cystathionine + Water -> 2-Oxobutanoate + L-cysteine + Ammonium | cytoplasm | 4.4.1.1 | KS7_RS0107485 | -
O-succinylhomoserine lyase (elimination), reversible | Water + O-Succinyl-L-homoserine <-> 2-Oxobutanoate + proton + Ammonium + Succinate | cytoplasm | 4.2.99.9 | WP_019291684.1 | -
O-succinylhomoserine lyase reversible | L-cysteine + O-Succinyl-L-homoserine <-> L-cystathionine + proton + Succinate | cytoplasm | 4.2.99.9 | WP_019291684.1 | -
cystathionine b-lyase | L-cystathionine + Water -> L-homocysteine + Ammonium + Pyruvate | cytoplasm | 4.4.1.8 | 1091040.5.46_18.peg | -
3-sulfolactate bisulfite-lyase | 3-Sulfolactate <-> proton + Pyruvate + Sulfite | cytoplasm | - | KS7_RS0102015 or WP_019292235.1 | -
cysteine synthase (Thiosulfate) | O-Acetyl-L-serine + Reduced thioredoxin + thiosulfate(2-) <-> Acetate + L-cysteine + proton + Sulfite + Oxidized thioredoxin | cytoplasm | 2.5.1.47 | KS7_RS0108505 | -
Cysteine Desulfhydrase | L-cysteine + Water -> Hydrogen sulfide + Ammonium + Pyruvate | cytoplasm | 4.4.1.1 | KS7_RS0107485 or KS7_RS0100265 | -
cysteine synthase | O-Acetyl-L-serine + Hydrogen sulfide -> Acetate + L-cysteine + proton | cytoplasm | 2.5.1.47 | 1091040.5.1608_5.peg | -
L-methionine-S-oxide reductase, reversible | L-Methionine Sulfoxide + Reduced thioredoxin <-> Water + L-methionine + Oxidized thioredoxin | cytoplasm | 1.8.4.13, 1.8.4.14 | KS7_RS0105310 or KS7_RS0102025 | -
Methionine Adenosyltransferase | ATP + Water + L-methionine -> S-Adenosyl-L-methionine + hydrogenphosphate + Diphosphate | cytoplasm | 2.5.1.6 | KS7_RS0101625 | -
S-adenosyl-L-methionine:S-adenosyl-L-methionine 3-amino-3-carboxypropyltransferase | 3 S-Adenosyl-L-methionine <-> 3 5-Methylthioadenosine + 4 proton + Nicotianamine | cytoplasm | - | KS7_RS0108505 | -
S-adenosylhomocysteine nucleosidase reversible | S-Adenosyl-L-homocysteine + Water <-> Adenine + S-Ribosyl-L-homocysteine | cytoplasm | 3.2.2.9 | KS7_RS0101540 and KS7_RS0101540 | -
S-ribosylhomocysteine cleavage enzyme | S-Ribosyl-L-homocysteine -> 4,5-dihydroxy-2,3-pentanedione + L-homocysteine | cytoplasm | 4.4.1.21 | WP_019292973.1 or KS7_RS0109980 | -
3-Mercaptolactate:NAD+ Oxidoreductase | 3-Mercaptolactate + Nicotinamide adenine dinucleotide <-> proton + 3-mercaptopyruvate + Nicotinamide adenine dinucleotide - reduced | cytoplasm | 1.1.1.27 | I6G86_RS08485 or WP_019335991.1 or KS7_RS0109415 or KS7_RS0100740 or KS7_RS0105720 | -
Serine acetyltransferase (EC 2.3.1.30) | Acetyl-CoA + L-serine -> O-Acetyl-L-serine + Coenzyme A | cytoplasm | 2.3.1.30 | 1091040.5.1268_3.peg or 1091040.5.276_1.peg | -
L-Serine Ammonia-Lyase Ec:4.3.1.17 | L-serine -> Ammonium + Pyruvate | cytoplasm | 4.3.1.17 | KS7_RS0103060 and KS7_RS0103055 | -

Genes: WP_002355386.1, KS7_RS0100490, WP_019291895.1, KS7_RS0101540, KS7_RS0108505, KS7_RS0107485, KS7_RS0100265, 1091040.5.1608_5.peg, 1091040.5.46_18.peg, I6G86_RS08485, WP_019335991.1, KS7_RS0109415, KS7_RS0100740, KS7_RS0105720, KS7_RS0101625, KS7_RS0105310, KS7_RS0102025, WP_019292973.1, KS7_RS0109980, 1091040.5.1268_3.peg, 1091040.5.276_1.peg, WP_019291684.1, KS7_RS0102015, WP_019292235.1, KS7_RS0103060, KS7_RS0103055

Subsystem: Methionine and cysteine metabolism